Gene set: KEGG_TRIMETHYLGUANOSINE_SYNTHASE
Species: Populus trichocarpa
Database: PlantGSEA
Description: trimethylguanosine synthase

Genes (1):
- Potri.014G028000
